Organism: Ottowia oryzae KADR8-3, genome GCF_003008535.1 (Betaproteobacteria); 17 of 20 orthologous groups of one pathway present.

- PurF, Glutamine phosphoribosylpyrophosphate amidotransferase (COG0034; EC 2.4.2.14): C6570_RS16315 (WP_106704153.1, 501 aa)
  5-phospho-beta-D-ribosylamine + L-glutamate + diphosphate = 5-phospho-alpha-D-ribose 1-diphosphate + L-glutamine + H2O
- PurD, Phosphoribosylamine-glycine ligase (COG0151; EC 6.3.4.13): C6570_RS13785 (WP_106703732.1, 425 aa)
  5-phospho-beta-D-ribosylamine + glycine + ATP = N(1)-(5-phospho-beta-D-ribosyl)glycinamide + ADP + phosphate + H(+)
- PurN, Folate-dependent phosphoribosylglycinamide formyltransferase (COG0299; EC 2.1.2.2): C6570_RS08425 (WP_106702806.1, 197 aa)
  N(1)-(5-phospho-beta-D-ribosyl)glycinamide + (6R)-10-formyltetrahydrofolate = N(2)-formyl-N(1)-(5-phospho-beta-D-ribosyl)glycinamide + (6S)-5,6,7,8-tetrahydrofolate + H(+)
- PurT, Formate-dependent phosphoribosylglycinamide formyltransferase (COG0027; EC 2.1.2.-): C6570_RS05220 (WP_106702282.1, 410 aa)
- PurU, Formyltetrahydrofolate hydrolase (COG0788; EC 3.5.1.10): C6570_RS01790 (WP_106701513.1, 282 aa)
  (6R)-10-formyltetrahydrofolate + H2O = (6S)-5,6,7,8-tetrahydrofolate + formate + H(+)
- PurL1, Phosphoribosylformylglycinamidine (FGAM) synthase, synthetase domain (COG0046; EC 6.3.5.3): C6570_RS11940 (WP_106703412.1, 1389 aa)
  N(2)-formyl-N(1)-(5-phospho-beta-D-ribosyl)glycinamide + L-glutamine + ATP + H2O = 2-formamido-N(1)-(5-O-phospho-beta-D-ribosyl)acetamidine + L-glutamate + ADP + phosphate + H(+)
- PurL2, Phosphoribosylformylglycinamidine (FGAM) synthase, glutamine amidotransferase domain (COG0047; EC 6.3.5.3): C6570_RS11940 (WP_106703412.1, 1389 aa)
  N(2)-formyl-N(1)-(5-phospho-beta-D-ribosyl)glycinamide + L-glutamine + ATP + H2O = 2-formamido-N(1)-(5-O-phospho-beta-D-ribosyl)acetamidine + L-glutamate + ADP + phosphate + H(+)
- PurM, Phosphoribosylaminoimidazole (AIR) synthetase (COG0150; EC 6.3.3.1): C6570_RS12600 (WP_106703528.1, 347 aa)
  2-formamido-N(1)-(5-O-phospho-beta-D-ribosyl)acetamidine + ATP = 5-amino-1-(5-phospho-beta-D-ribosyl)imidazole + ADP + phosphate + H(+)
- PurK, Phosphoribosylaminoimidazole carboxylase (NCAIR synthetase) (COG0026; EC 6.3.4.18): C6570_RS02170 (WP_245896394.1, 401 aa)
  5-amino-1-(5-phospho-beta-D-ribosyl)imidazole + hydrogencarbonate + ATP = 5-carboxyamino-1-(5-phospho-D-ribosyl)imidazole + ADP + phosphate + 2 H(+)
- PurE, Phosphoribosylcarboxyaminoimidazole (NCAIR) mutase (COG0041; EC 5.4.99.18): C6570_RS02175 (WP_106701644.1, 164 aa)
  5-carboxyamino-1-(5-phospho-D-ribosyl)imidazole + H(+) = 5-amino-1-(5-phospho-D-ribosyl)imidazole-4-carboxylate
- PurC, Phosphoribosylaminoimidazole-succinocarboxamide (SAICAR) synthase (COG0152; EC 6.3.2.6): C6570_RS04605 (WP_106704520.1, 299 aa)
  5-amino-1-(5-phospho-D-ribosyl)imidazole-4-carboxylate + L-aspartate + ATP = (2S)-2-[5-amino-1-(5-phospho-beta-D-ribosyl)imidazole-4-carboxamido]succinate + ADP + phosphate + 2 H(+)
- PurB, Adenylosuccinate lyase (COG0015; EC 4.3.2.2): C6570_RS03590 (WP_106701998.1, 468 aa)
  (1) N(6)-(1,2-dicarboxyethyl)-AMP = fumarate + AMP. (2) (2S)-2-[5-amino-1-(5-phospho-beta-D-ribosyl)imidazole-4-carboxamido]succinate = 5-amino-1-(5-phospho-beta-D-ribosyl)imidazole-4-carboxamide + fumarate
- PurH, Phosphoribosylaminoimidazolecarboxamide formyltransferase (AICAR transformylase) (COG0138; EC 2.1.2.3): C6570_RS06830 (WP_106702551.1, 534 aa)
  (6R)-10-formyltetrahydrofolate + 5-amino-1-(5-phospho-beta-D-ribosyl)imidazole-4-carboxamide = 5-formamido-1-(5-phospho-D-ribosyl)imidazole-4-carboxamide + (6S)-5,6,7,8-tetrahydrofolate
- PurA, Adenylosuccinate synthase (COG0104; EC 6.3.4.4): C6570_RS13410 (WP_106703664.1, 457 aa)
  IMP + L-aspartate + GTP = N(6)-(1,2-dicarboxyethyl)-AMP + GDP + phosphate + 2 H(+)
- GuaB, IMP dehydrogenase/GMP reductase (COG0516; EC 1.1.1.205): C6570_RS09135 (WP_106702922.1, 325 aa), C6570_RS12070 (WP_106703434.1, 489 aa)
  IMP + NAD(+) + H2O = XMP + NADH + H(+)
- GuaA1, GMP synthase, glutamine amidotransferase domain (COG0518; EC 6.3.5.2): C6570_RS11470 (WP_106703331.1, 538 aa)
  XMP + L-glutamine + ATP + H2O = GMP + L-glutamate + AMP + diphosphate + 2 H(+)
- GuaA2, GMP synthase, PP-ATPase domain/subunit (COG0519; EC 6.3.5.2): C6570_RS11470 (WP_106703331.1, 538 aa)
  XMP + L-glutamine + ATP + H2O = GMP + L-glutamate + AMP + diphosphate + 2 H(+)
Not found in this genome: PurS (COG1828), PurP (COG1759), PurO (COG3363)

Pathway or system: Purine biosynthesis.
